A KEGG organism pathway
Organism: Chryseobacterium gambrini (Prokaryotes > Bacteria > Bacteroidota > Chryseobacterium)
Derived from the reference map by orthology, which does not show that the pathway is active here.
Only part of this genome's gene assignments is listed here.

[Reaction sequence 1 (genes listed for only part of it)]
Step 1: Propanoyl-CoA => (S)-Methylmalonyl-CoA. Reaction R01859.
Step 2: (S)-Methylmalonyl-CoA <=> (R)-Methylmalonyl-CoA. (R)-Methylmalonyl-CoA <=> (S)-Methylmalonyl-CoA (R02765, EC 5.1.99.1). Catalysed by methylmalonyl-CoA/ethylmalonyl-CoA epimerase: mce (PFY09_16710).
Step 3: (R)-Methylmalonyl-CoA <=> Succinyl-CoA (R00833, EC 5.4.99.2). Catalysed by methylmalonyl-CoA mutase: PFY09_03165, scpA (PFY09_11910).

[Further reactions]
(Z)-But-2-ene-1,2,3-tricarboxylate <=> (2S,3R)-3-Hydroxybutane-1,2,3-tricarboxylate. (2S,3R)-3-Hydroxybutane-1,2,3-tricarboxylate <=> (Z)-But-2-ene-1,2,3-tricarboxylate + H2O (R04425, EC 4.2.1.99). Catalysed by aconitate hydratase 2 / 2-methylisocitrate dehydratase: PFY09_11535; aconitate hydratase A / 2-methylisocitrate dehydratase: PFY09_11540.
(2S,3R)-3-Hydroxybutane-1,2,3-tricarboxylate <=> Succinate. (2S,3R)-3-Hydroxybutane-1,2,3-tricarboxylate <=> Pyruvate + Succinate (R00409, EC 4.1.3.30). Catalysed by isocitrate/methylisocitrate lyase: aceA (PFY09_08465).
Propanoyl-CoA <=> Propionyladenylate. Propionyladenylate + CoA <=> AMP + Propanoyl-CoA (R00926, EC 6.2.1.1). Catalysed by acetyl-CoA synthetase: acs (PFY09_00460).
Propionyladenylate <=> Propanoate. ATP + Propanoate <=> Diphosphate + Propionyladenylate (R01354, EC 6.2.1.1). Catalysed by acetyl-CoA synthetase: acs.
Thiamin diphosphate + 2-Oxobutanoate => 2-(alpha-Hydroxypropyl)thiamine diphosphate. 2-Oxobutanoate + Thiamin diphosphate <=> 2-(alpha-Hydroxypropyl)thiamine diphosphate + CO2 (R10996, EC 1.2.4.4). Catalysed by 2-oxoisovalerate dehydrogenase E1 component: PFY09_19950.
2-(alpha-Hydroxypropyl)thiamine diphosphate + Enzyme N6-(lipoyl)lysine <=> Enzyme N6-(S-propyldihydrolipoyl)lysine + Thiamin diphosphate (R10997, EC 1.2.4.4). Catalysed by 2-oxoisovalerate dehydrogenase E1 component: PFY09_19950.
Enzyme N6-(dihydrolipoyl)lysine => Enzyme N6-(lipoyl)lysine. Enzyme N6-(dihydrolipoyl)lysine + NAD+ <=> Enzyme N6-(lipoyl)lysine + NADH + H+ (R07618, EC 1.8.1.4). Catalysed by dihydrolipoyl dehydrogenase: lpdA (PFY09_03615), lpdA (PFY09_05245).
Acetyl-CoA => Malonyl-CoA. ATP + Acetyl-CoA + HCO3- <=> ADP + Orthophosphate + Malonyl-CoA (R00742, EC 6.4.1.2). Catalysed by acetyl-CoA carboxylase, biotin carboxylase subunit: accC (PFY09_10650); acetyl-CoA carboxylase carboxyl transferase subunit beta: accD (PFY09_12475); acetyl-CoA carboxylase biotin carboxyl carrier protein: accB (PFY09_10645).
Succinate <=> Succinyl-CoA. ATP + Succinate + CoA <=> ADP + Orthophosphate + Succinyl-CoA (R00405, EC 6.2.1.5). Catalysed by succinyl-CoA synthetase alpha subunit: sucD (PFY09_07615); succinyl-CoA synthetase beta subunit: sucC (PFY09_09140).

The pathway described above: Propanoate metabolism - Chryseobacterium gambrini
KEGG pathway cgam00640
Class: Metabolism > Carbohydrate metabolism
